O-Antigen nucleotide sugar biosynthesis - Stutzerimonas decontaminans
KEGG pathway pstu00541
Organism: Stutzerimonas decontaminans (Prokaryotes > Bacteria > other Gammaproteobacteria > Stutzerimonas)
The steps and any description are KEGG's general ones. This genome's genes are matched to them by orthology.
Class: Metabolism > Glycan biosynthesis and metabolism

## CMP-KDO biosynthesis, ribulose-5P => CMP-KDO (module M00063, complete in this genome)
(1) D-Ribulose 5-phosphate <=> D-Arabinose 5-phosphate. D-Arabinose 5-phosphate <=> D-Ribulose 5-phosphate (R01530, EC 5.3.1.13). Catalysed by arabinose-5-phosphate isomerase: UIB01_04655.
(2) D-Arabinose 5-phosphate => 3-Deoxy-D-manno-octulosonate 8-phosphate. 3-Deoxy-D-manno-octulosonate 8-phosphate + Orthophosphate <=> Phosphoenolpyruvate + D-Arabinose 5-phosphate + H2O (R03254, EC 2.5.1.55). Catalysed by 2-dehydro-3-deoxyphosphooctonate aldolase (KDO 8-P synthase): UIB01_14275.
(3) 3-Deoxy-D-manno-octulosonate 8-phosphate => 3-Deoxy-D-manno-octulosonate. 3-Deoxy-D-manno-octulosonate 8-phosphate + H2O <=> 3-Deoxy-D-manno-octulosonate + Orthophosphate (R03350, EC 3.1.3.45). Catalysed by 3-deoxy-D-manno-octulosonate 8-phosphate phosphatase (KDO 8-P phosphatase): UIB01_04650.
(4) 3-Deoxy-D-manno-octulosonate => CMP-3-deoxy-D-manno-octulosonate. CTP + 3-Deoxy-D-manno-octulosonate <=> Diphosphate + CMP-3-deoxy-D-manno-octulosonate (R03351, EC 2.7.7.38). Catalysed by 3-deoxy-manno-octulosonate cytidylyltransferase (CMP-KDO synthetase): UIB01_07870.

## dTDP-L-Rha biosynthesis, Glc-1P => dTDP-L-Rha (module M00793, complete in this genome)
(1) D-Glucose 1-phosphate => dTDP-glucose. dTTP + D-Glucose 1-phosphate <=> Diphosphate + dTDP-glucose (R02328, EC 2.7.7.24). Catalysed by glucose-1-phosphate thymidylyltransferase: UIB01_21725.
(2) dTDP-glucose => dTDP-4-oxo-6-deoxy-D-glucose. dTDP-glucose <=> dTDP-4-oxo-6-deoxy-D-glucose + H2O (R06513, EC 4.2.1.46). Catalysed by dTDP-glucose 4,6-dehydratase: UIB01_21720.
(3) dTDP-4-oxo-6-deoxy-D-glucose <=> dTDP-4-dehydro-beta-L-rhamnose (R06514, EC 5.1.3.13). Catalysed by dTDP-4-dehydrorhamnose 3,5-epimerase: UIB01_21730.
(4) dTDP-4-dehydro-beta-L-rhamnose => dTDP-L-rhamnose. dTDP-L-rhamnose + NADP+ <=> dTDP-4-dehydro-beta-L-rhamnose + NADPH + H+ (R02777, EC 1.1.1.133). Catalysed by dTDP-4-dehydrorhamnose reductase: UIB01_08640, UIB01_16950, UIB01_18080, UIB01_21735.

## UDP-GalNAcA biosynthesis, UDP-GlcNAc => UDP-GalNAcA (module M01036, complete in this genome)
(1) UDP-N-acetyl-alpha-D-glucosamine => UDP-N-acetyl-2-amino-2-deoxy-D-glucuronate. UDP-N-acetyl-alpha-D-glucosamine + 2 NAD+ + H2O <=> UDP-N-acetyl-2-amino-2-deoxy-D-glucuronate + 2 NADH + 2 H+ (R00421, EC 1.1.1.136). Catalysed by UDP-N-acetyl-D-glucosamine/UDP-N-acetyl-D-galactosamine dehydrogenase: UIB01_08615.
(2) UDP-N-acetyl-2-amino-2-deoxy-D-glucuronate <=> UDP-N-acetyl-D-galactosaminuronic acid (R08706, EC 5.1.3.45). Catalysed by UDP-N-acetylglucosamine/UDP-N-acetyl-alpha-D-glucosaminouronate 4-epimerase: UIB01_08620.
(3) From the substrate of step 1: UDP-N-acetyl-alpha-D-glucosamine <=> UDP-N-acetyl-D-galactosamine (R00418, EC 5.1.3.7). Catalysed by UDP-N-acetylglucosamine/UDP-N-acetyl-alpha-D-glucosaminouronate 4-epimerase: UIB01_08620.
(4) UDP-N-acetyl-D-galactosamine => UDP-N-acetyl-D-galactosaminuronic acid. UDP-N-acetyl-D-galactosamine + 2 NAD+ + H2O <=> UDP-N-acetyl-D-galactosaminuronic acid + 2 NADH + 2 H+ (R06894, EC 1.1.1.-). Catalysed by UDP-N-acetyl-D-glucosamine/UDP-N-acetyl-D-galactosamine dehydrogenase: UIB01_08615.

## ADP-LDmanHep biosynthesis, sedoheptulose-7P => ADP-LDmanHep (module M00064, partly present)
(1) Sedoheptulose 7-phosphate <=> D-glycero-beta-D-manno-Heptose 7-phosphate (R05645, EC 5.3.1.28). Catalysed by D-sedoheptulose 7-phosphate isomerase: UIB01_04815.
(2) D-glycero-beta-D-manno-Heptose 7-phosphate => D-glycero-beta-D-manno-Heptose 1,7-bisphosphate. ATP + D-glycero-beta-D-manno-Heptose 7-phosphate <=> ADP + D-glycero-beta-D-manno-Heptose 1,7-bisphosphate (R05646, EC 2.7.1.167). Catalysed by D-beta-D-heptose 7-phosphate kinase / D-beta-D-heptose 1-phosphate adenosyltransferase: UIB01_02100.
(3) D-glycero-beta-D-manno-Heptose 1,7-bisphosphate => D-glycero-beta-D-manno-Heptose 1-phosphate. D-glycero-beta-D-manno-Heptose 1,7-bisphosphate + H2O <=> D-glycero-beta-D-manno-Heptose 1-phosphate + Orthophosphate (R05647, EC 3.1.3.82). Catalysed by D-glycero-D-manno-heptose 1,7-bisphosphate phosphatase: UIB01_00040.
(4) D-glycero-beta-D-manno-Heptose 1-phosphate => ADP-D-glycero-beta-D-manno-heptose. ATP + D-glycero-beta-D-manno-Heptose 1-phosphate <=> Diphosphate + ADP-D-glycero-beta-D-manno-heptose (R05644, EC 2.7.7.70). Catalysed by D-beta-D-heptose 7-phosphate kinase / D-beta-D-heptose 1-phosphate adenosyltransferase: UIB01_02100.
(5) ADP-D-glycero-beta-D-manno-heptose => ADP-L-glycero-beta-D-manno-heptose. Reaction R05176. No gene is listed for this step.

## UDP-L-FucNAc biosynthesis, UDP-GlcNAc => UDP-L-FucNAc (module M00923, partly present)
(1) UDP-N-acetyl-alpha-D-glucosamine => UDP-2-acetamido-2,6-dideoxy-beta-L-arabino-hexos-4-ulose. UDP-N-acetyl-alpha-D-glucosamine <=> UDP-2-acetamido-2,6-dideoxy-beta-L-arabino-hexos-4-ulose + H2O (R09697, EC 4.2.1.115). Catalysed by UDP-N-acetylglucosamine 4,6-dehydratase: UIB01_08645.
(2) UDP-2-acetamido-2,6-dideoxy-beta-L-arabino-hexos-4-ulose => UDP-2-acetamido-2,6-dideoxy-beta-L-lyxo-4-hexulose. Reaction R12553. No gene is listed for this step.
(3) UDP-2-acetamido-2,6-dideoxy-beta-L-lyxo-4-hexulose => UDP-2-acetamido-2,6-dideoxy-beta-L-talose. Reaction R12552. No gene is listed for this step.
(4) UDP-2-acetamido-2,6-dideoxy-beta-L-talose <=> UDP-N-acetyl-beta-L-fucosamine (R10676, EC 5.1.3.28). Catalysed by UDP-N-acetyl-L-fucosamine synthase: UIB01_08650.

## GDP-DDmanHep biosynthesis, sedoheptulose-7P => GDP-DDmanHep (module M01028, partly present)
(1) Sedoheptulose 7-phosphate <=> D-glycero-alpha-D-manno-Heptose 7-phosphate (R09769, EC 5.3.1.28). Catalysed by D-sedoheptulose 7-phosphate isomerase: UIB01_04815.
(2) D-glycero-alpha-D-manno-Heptose 7-phosphate => D-glycero-alpha-D-manno-Heptose 1,7-bisphosphate. Reaction R09770. No gene is listed for this step.
(3) D-glycero-alpha-D-manno-Heptose 1,7-bisphosphate => D-glycero-alpha-D-manno-Heptose 1-phosphate. D-glycero-alpha-D-manno-Heptose 1,7-bisphosphate + H2O <=> D-glycero-alpha-D-manno-Heptose 1-phosphate + Orthophosphate (R09771, EC 3.1.3.83). Catalysed by D-glycero-D-manno-heptose 1,7-bisphosphate phosphatase: UIB01_00040.
(4) D-glycero-alpha-D-manno-Heptose 1-phosphate => GDP-D-glycero-alpha-D-manno-heptose. Reaction R09772. No gene is listed for this step.

## Further reactions
UDP-N-acetyl-alpha-D-glucosamine => UDP-2-acetamido-4-dehydro-2,6-dideoxyglucose. UDP-N-acetyl-alpha-D-glucosamine <=> UDP-2-acetamido-4-dehydro-2,6-dideoxyglucose + H2O (R10266, EC 4.2.1.135). Catalysed by UDP-N-acetylglucosamine 4,6-dehydratase: UIB01_08675.
UDP-glucose => UDP-glucuronate. UDP-glucose + H2O + 2 NAD+ <=> UDP-glucuronate + 2 NADH + 2 H+ (R00286, EC 1.1.1.22). Catalysed by UDPglucose 6-dehydrogenase: UIB01_20245.
CDP-4-dehydro-6-deoxy-D-glucose => CDP-4-dehydro-3,6-dideoxy-D-glucose. CDP-4-dehydro-3,6-dideoxy-D-glucose + NAD+ + H2O <=> CDP-4-dehydro-6-deoxy-D-glucose + NADH + H+ (R03391, EC 1.17.1.1). Catalysed by CDP-4-dehydro-6-deoxyglucose reductase, E3: UIB01_18855.
CDP-4-dehydro-6-deoxy-D-glucose => CDP-4-dehydro-3,6-dideoxy-D-glucose. CDP-4-dehydro-3,6-dideoxy-D-glucose + NADP+ + H2O <=> CDP-4-dehydro-6-deoxy-D-glucose + NADPH + H+ (R03392, EC 1.17.1.1). Catalysed by CDP-4-dehydro-6-deoxyglucose reductase, E3: UIB01_18855.
D-Mannose 1-phosphate <=> GDP-mannose. GTP + D-Mannose 1-phosphate <=> Diphosphate + GDP-mannose (R00885, EC 2.7.7.13). Catalysed by mannose-1-phosphate guanylyltransferase / mannose-6-phosphate isomerase: cpsB (UIB01_16330).
D-Glucose 1-phosphate <=> UDP-glucose. UTP + D-Glucose 1-phosphate <=> Diphosphate + UDP-glucose (R00289, EC 2.7.7.9). Catalysed by UTP--glucose-1-phosphate uridylyltransferase: UIB01_11410.
N-Acetyl-alpha-D-glucosamine 1-phosphate => UDP-N-acetyl-alpha-D-glucosamine. UTP + N-Acetyl-alpha-D-glucosamine 1-phosphate <=> Diphosphate + UDP-N-acetyl-alpha-D-glucosamine (R00416, EC 2.7.7.23). Catalysed by bifunctional UDP-N-acetylglucosamine pyrophosphorylase / glucosamine-1-phosphate N-acetyltransferase: glmU (UIB01_22115).

## Modules complete in this genome
CMP-KDO biosynthesis, ribulose-5P => CMP-KDO (M00063)
dTDP-L-Rha biosynthesis, Glc-1P => dTDP-L-Rha (M00793)
UDP-GalNAcA biosynthesis, UDP-GlcNAc => UDP-GalNAcA (M01036)
